Protein sumoylation in Lepisosteus oculatus

Class: Protein modification. Proteins placed by automatic annotation (unreviewed entries).

Other members. Genes: ENSLOCG00000000396.1 (W5LWC3), ENSLOCG00000003617.1 (W5M7D9), ENSLOCG00000005962.1 (W5MFP2), ENSLOCG00000006647.1 (W5MI21), ENSLOCG00000010034.1 (W5MV61), ENSLOCG00000013933.1 (W5N971)
